Organism: Pseudoprimorskyibacter insulae. Proteins placed by automatic annotation (unreviewed entries).

Sub-pathway: N-formimidoyl-L-glutamate from L-histidine
Step 1 of 3: histidine ammonia-lyase (EC 4.3.1.3). Genes: hutH (PRI8871_03206, A0A2R8AZB9)
  L-histidine = trans-urocanate + NH4(+) [RHEA:21232]
Step 2 of 3: urocanate hydratase (EC 4.2.1.49). Genes: hutU (PRI8871_03204, A0A2R8AZC3)
  4-imidazolone-5-propanoate = trans-urocanate + H2O [RHEA:13101]
Step 3 of 3: imidazolonepropionase (EC 3.5.2.7). Genes: hutI (PRI8871_03207, A0A2R8AZU7)
  4-imidazolone-5-propanoate + H2O = N-formimidoyl-L-glutamate [RHEA:23660]

Pathway: L-histidine degradation into L-glutamate (amino-acid degradation) in Pseudoprimorskyibacter insulae.
